Polypeptide chain elongation in Luteibaculum oceani

Class: Protein biosynthesis. Proteins placed by automatic annotation (unreviewed entries).

Other members. Genes: efp (FRX97_08515, A0A5C6UXZ2)
